Folate biosynthesis in Dissulfurispira thermophila T55J

Genome GCF_014701235.1 (Other_Bacteria); 6 of 9 orthologous groups present.

- FolE, GTP cyclohydrolase I (COG0302; EC 3.5.4.16): JTV28_RS02935 (WP_242455803.1, 189 aa)
- NIF3, GTP cyclohydrolase II (COG0327; EC 3.5.4.16): JTV28_RS03475 (WP_203473228.1, 317 aa)
- PhoA, Alkaline phosphatase (COG1785; EC 3.1.3.1): JTV28_RS01210 (WP_203472817.1, 529 aa)
- FolK, 7,8-dihydro-6-hydroxymethylpterin-pyrophosphokinase (COG0801; EC 2.7.6.3): JTV28_RS11695 (WP_207105955.1, 153 aa)
- FolP, Dihydropteroate synthase (COG0294; EC 2.5.1.15): JTV28_RS04275 (WP_203473369.1, 262 aa)
- FolC, Folylpolyglutamate synthase/Dihydrofolate synthase (COG0285; EC 6.3.2.12;EC 6.3.2.17): JTV28_RS11345 (WP_203472448.1, 467 aa)
Not found in this genome: FolE2 (COG1469), FolB (COG1539), FolA (COG0262)
